Organism: Dissoconium aciculare CBS 342.82. Proteins placed by automatic annotation (unreviewed entries).

Other members. Genes: K489DRAFT_369532 (A0A6J3M9I0)

Pathway: pyridoxal 5'-phosphate salvage (cofactor metabolism) in Dissoconium aciculare CBS 342.82.
